# Peaxi162Scf00452g00720 targets

Organism: Petunia axillaris
Source: PlantRegMap
Method: promoter scan with the factor's binding motif, no further support

Genes with the motif in their promoter (485):
Peaxi162Scf00000g00503, Peaxi162Scf00000g00562, Peaxi162Scf00000g58015, Peaxi162Scf00001g00225, Peaxi162Scf00001g00297, Peaxi162Scf00001g00523, Peaxi162Scf00001g10213, Peaxi162Scf00002g00818, Peaxi162Scf00002g05111, Peaxi162Scf00003g00428, Peaxi162Scf00003g01226, Peaxi162Scf00003g01338, Peaxi162Scf00003g03510, Peaxi162Scf00003g05351, Peaxi162Scf00004g00110, Peaxi162Scf00004g02110, Peaxi162Scf00004g02625, Peaxi162Scf00004g03812, Peaxi162Scf00005g04018, Peaxi162Scf00007g00272, Peaxi162Scf00007g00831, Peaxi162Scf00009g03018, Peaxi162Scf00011g00279, Peaxi162Scf00011g01125, Peaxi162Scf00011g01628,
Peaxi162Scf00012g00206, Peaxi162Scf00013g00007, Peaxi162Scf00015g00268, Peaxi162Scf00015g00940, Peaxi162Scf00015g00943, Peaxi162Scf00015g02916, Peaxi162Scf00016g00067, Peaxi162Scf00016g00829, Peaxi162Scf00016g00832, Peaxi162Scf00016g01821, Peaxi162Scf00016g01935, Peaxi162Scf00016g02127, Peaxi162Scf00016g02334, Peaxi162Scf00016g02336, Peaxi162Scf00016g02810, Peaxi162Scf00016g02820, Peaxi162Scf00016g03019, Peaxi162Scf00017g00268, Peaxi162Scf00017g03129, Peaxi162Scf00020g00025, Peaxi162Scf00020g00082, Peaxi162Scf00020g00814, Peaxi162Scf00021g00524, Peaxi162Scf00021g00627, Peaxi162Scf00021g01017,
Peaxi162Scf00021g02415, Peaxi162Scf00026g00915, Peaxi162Scf00027g00057, Peaxi162Scf00027g02615, Peaxi162Scf00028g00063, Peaxi162Scf00029g00171, Peaxi162Scf00031g00297, Peaxi162Scf00032g00413, Peaxi162Scf00033g01514, Peaxi162Scf00037g00326, Peaxi162Scf00037g01327, Peaxi162Scf00038g00120, Peaxi162Scf00038g00521, Peaxi162Scf00038g00722, Peaxi162Scf00038g01227, Peaxi162Scf00038g01829, Peaxi162Scf00039g00036, Peaxi162Scf00039g00429, Peaxi162Scf00040g00314, Peaxi162Scf00041g00229, Peaxi162Scf00041g01422, Peaxi162Scf00041g01737, Peaxi162Scf00045g00131, Peaxi162Scf00045g00413, Peaxi162Scf00047g01631,
Peaxi162Scf00047g01818, Peaxi162Scf00047g02035, Peaxi162Scf00047g02449, Peaxi162Scf00050g00131, Peaxi162Scf00050g02225, Peaxi162Scf00051g01514, Peaxi162Scf00051t00111, Peaxi162Scf00054g00047, Peaxi162Scf00056t00091, Peaxi162Scf00057g00723, Peaxi162Scf00057t00231, Peaxi162Scf00058g00086, Peaxi162Scf00060g00124, Peaxi162Scf00061g00915, Peaxi162Scf00062g00056, Peaxi162Scf00062g00201, Peaxi162Scf00063g00311, Peaxi162Scf00064g01130, Peaxi162Scf00064g01133, Peaxi162Scf00064g01327, Peaxi162Scf00066g00134, Peaxi162Scf00066g00212, Peaxi162Scf00066g00613, Peaxi162Scf00069g01837, Peaxi162Scf00069t00191,
Peaxi162Scf00071g00429, Peaxi162Scf00071g00838, Peaxi162Scf00073g00132, Peaxi162Scf00073g01730, Peaxi162Scf00074g00125, Peaxi162Scf00074g00424, Peaxi162Scf00074g01126, Peaxi162Scf00074g01135, Peaxi162Scf00074g01630, Peaxi162Scf00074g01735, Peaxi162Scf00074g01831, Peaxi162Scf00075g00009, Peaxi162Scf00076g01055, Peaxi162Scf00078g01223, Peaxi162Scf00081g00148, Peaxi162Scf00081g00274, Peaxi162Scf00082g10216, Peaxi162Scf00083g00619, Peaxi162Scf00083g01227, Peaxi162Scf00084g00168, Peaxi162Scf00084g00314, Peaxi162Scf00089g00130, Peaxi162Scf00090t00061, Peaxi162Scf00091g00616, Peaxi162Scf00092g00336,
Peaxi162Scf00092g01118, Peaxi162Scf00095g00001, Peaxi162Scf00095g00413, Peaxi162Scf00096g00084, Peaxi162Scf00096g01717, Peaxi162Scf00099g00127, Peaxi162Scf00101t00081, Peaxi162Scf00102g01065, Peaxi162Scf00102g01135, Peaxi162Scf00102g01343, Peaxi162Scf00108g00115, Peaxi162Scf00109g00015, Peaxi162Scf00109g00018, Peaxi162Scf00110g01110, Peaxi162Scf00111g01324, Peaxi162Scf00113g00222, Peaxi162Scf00114g00001, Peaxi162Scf00114g00043, Peaxi162Scf00117g00009, Peaxi162Scf00118g01314, Peaxi162Scf00119g00083, Peaxi162Scf00120g00213, Peaxi162Scf00127g00006, Peaxi162Scf00127g01816, Peaxi162Scf00128g00142,
Peaxi162Scf00128g01139, Peaxi162Scf00128g01777, Peaxi162Scf00130g00831, Peaxi162Scf00130g00832, Peaxi162Scf00130g01015, Peaxi162Scf00131g00192, Peaxi162Scf00136g01213, Peaxi162Scf00136g02012, Peaxi162Scf00139g01026, Peaxi162Scf00139g01321, Peaxi162Scf00145g01313, Peaxi162Scf00146g00517, Peaxi162Scf00149g00052, Peaxi162Scf00149g00224, Peaxi162Scf00149g00722, Peaxi162Scf00151g00820, Peaxi162Scf00152g00164, Peaxi162Scf00158g00123, Peaxi162Scf00160g00069, Peaxi162Scf00160g00913, Peaxi162Scf00163g00009, Peaxi162Scf00165g00015, Peaxi162Scf00165g01015, Peaxi162Scf00165g01815, Peaxi162Scf00166g00530,
Peaxi162Scf00166g00645, Peaxi162Scf00166g00825, Peaxi162Scf00166g01052, Peaxi162Scf00167g01121, Peaxi162Scf00167g01124, Peaxi162Scf00169g00012, Peaxi162Scf00169g00225, Peaxi162Scf00173g00611, Peaxi162Scf00175g00036, Peaxi162Scf00178g00615, Peaxi162Scf00179g00119, Peaxi162Scf00179g00536, Peaxi162Scf00180g00114, Peaxi162Scf00184g00033, Peaxi162Scf00187g01116, Peaxi162Scf00187g01310, Peaxi162Scf00187t00111, Peaxi162Scf00188g00134, Peaxi162Scf00192g00920, Peaxi162Scf00193g00717, Peaxi162Scf00193g00811, Peaxi162Scf00194g00518, Peaxi162Scf00194g01048, Peaxi162Scf00196g00053, Peaxi162Scf00196g00224,
Peaxi162Scf00206g00035, Peaxi162Scf00206t00031, Peaxi162Scf00207g00143, Peaxi162Scf00207g01049, Peaxi162Scf00209g00130, Peaxi162Scf00209g00943, Peaxi162Scf00213g01420, Peaxi162Scf00217g00025, Peaxi162Scf00220g00010, Peaxi162Scf00222g00246, Peaxi162Scf00224g00034, Peaxi162Scf00225g00017, Peaxi162Scf00225g00522, Peaxi162Scf00226g00059, Peaxi162Scf00230g01011, Peaxi162Scf00235g00321, Peaxi162Scf00235g00833, Peaxi162Scf00237g02221, Peaxi162Scf00238g00217, Peaxi162Scf00238t00021, Peaxi162Scf00239g00098, Peaxi162Scf00241g00916, Peaxi162Scf00243g00151, Peaxi162Scf00246g00096, Peaxi162Scf00246g01115,
Peaxi162Scf00249g00062, Peaxi162Scf00249g00068, Peaxi162Scf00251g01217, Peaxi162Scf00252g00412, Peaxi162Scf00253g00142, Peaxi162Scf00253g01410, Peaxi162Scf00254g00041, Peaxi162Scf00258g00314, Peaxi162Scf00258g00430, Peaxi162Scf00259g00009, Peaxi162Scf00259g00710, Peaxi162Scf00263g01424, Peaxi162Scf00265g00015, Peaxi162Scf00266g00081, Peaxi162Scf00268g00079, Peaxi162Scf00268g01418, Peaxi162Scf00270g00071, Peaxi162Scf00276g00614, Peaxi162Scf00286g00828, Peaxi162Scf00287t00091, Peaxi162Scf00288g01016, Peaxi162Scf00294g00005, Peaxi162Scf00299g00082, Peaxi162Scf00299g00236, Peaxi162Scf00299g00549,
Peaxi162Scf00304g01020, Peaxi162Scf00309g00620, Peaxi162Scf00310g00419, Peaxi162Scf00311g01420, Peaxi162Scf00313g00914, Peaxi162Scf00316g00517, Peaxi162Scf00320g00071, Peaxi162Scf00323g00935, Peaxi162Scf00324g00227, Peaxi162Scf00328g00117, Peaxi162Scf00330g00719, Peaxi162Scf00331g01020, Peaxi162Scf00332g00771, Peaxi162Scf00336g00087, Peaxi162Scf00338g00522, Peaxi162Scf00341t00083, Peaxi162Scf00342g00033, Peaxi162Scf00342g01215, Peaxi162Scf00344g00107, Peaxi162Scf00345g01029, Peaxi162Scf00347g00917, Peaxi162Scf00348g00126, Peaxi162Scf00353g00216, Peaxi162Scf00359g00324, Peaxi162Scf00360g00314,
Peaxi162Scf00362g00940, Peaxi162Scf00362g00957, Peaxi162Scf00373g00122, Peaxi162Scf00373g00823, Peaxi162Scf00375g00059, Peaxi162Scf00376g00214, Peaxi162Scf00377g00210, Peaxi162Scf00382g00059, Peaxi162Scf00386g00812, Peaxi162Scf00388g01014, Peaxi162Scf00389g00942, Peaxi162Scf00390g00538, Peaxi162Scf00390g00821, Peaxi162Scf00394g00426, Peaxi162Scf00398g00058, Peaxi162Scf00398g00717, Peaxi162Scf00400g00039, Peaxi162Scf00400g00113, Peaxi162Scf00404g00079, Peaxi162Scf00408g00422, Peaxi162Scf00412t00071, Peaxi162Scf00417g01337, Peaxi162Scf00418g00024, Peaxi162Scf00420g00847, Peaxi162Scf00421g00710,
Peaxi162Scf00427g00616, Peaxi162Scf00428g00812, Peaxi162Scf00428g00814, Peaxi162Scf00428g00819, Peaxi162Scf00431t00031, Peaxi162Scf00434g00066, Peaxi162Scf00438g00835, Peaxi162Scf00441g00414, Peaxi162Scf00444g00118, Peaxi162Scf00450g00035, Peaxi162Scf00450g00314, Peaxi162Scf00451g00513, Peaxi162Scf00454g00326, Peaxi162Scf00458g00116, Peaxi162Scf00460g00041, Peaxi162Scf00475g00522, Peaxi162Scf00481g00048, Peaxi162Scf00481g00619, Peaxi162Scf00483g00007, Peaxi162Scf00486g00116, Peaxi162Scf00486t00011, Peaxi162Scf00488g00042, Peaxi162Scf00490g00311, Peaxi162Scf00498g00534, Peaxi162Scf00515g00015,
Peaxi162Scf00516g00428, Peaxi162Scf00516g00432, Peaxi162Scf00518g00005, Peaxi162Scf00519g00028, Peaxi162Scf00525g00058, Peaxi162Scf00527g00016, Peaxi162Scf00527g00063, Peaxi162Scf00528g00517, Peaxi162Scf00534g00216, Peaxi162Scf00535g00738, Peaxi162Scf00554g00924, Peaxi162Scf00558g00317, Peaxi162Scf00559g00315, Peaxi162Scf00566g00025, Peaxi162Scf00572g00217, Peaxi162Scf00574t00091, Peaxi162Scf00579g00316, Peaxi162Scf00588g00811, Peaxi162Scf00589g00320, Peaxi162Scf00595g00112, Peaxi162Scf00597g00516, Peaxi162Scf00602g00056, Peaxi162Scf00608g00210, Peaxi162Scf00610g00118, Peaxi162Scf00616g00319,
Peaxi162Scf00620g00121, Peaxi162Scf00625g00034, Peaxi162Scf00626g00416, Peaxi162Scf00626g00614, Peaxi162Scf00626g00616, Peaxi162Scf00628g00514, Peaxi162Scf00635g00922, Peaxi162Scf00643g00664, Peaxi162Scf00647g00325, Peaxi162Scf00647g00521, Peaxi162Scf00650g00232, Peaxi162Scf00651g00114, Peaxi162Scf00652g00018, Peaxi162Scf00658g00627, Peaxi162Scf00663g00010, Peaxi162Scf00665g00214, Peaxi162Scf00670g00348, Peaxi162Scf00672g00017, Peaxi162Scf00673g00434, Peaxi162Scf00677g00013, Peaxi162Scf00679g00014, Peaxi162Scf00684g00122, Peaxi162Scf00688g00427, Peaxi162Scf00689g00564, Peaxi162Scf00690g00014,
Peaxi162Scf00691g00115, Peaxi162Scf00691g00215, Peaxi162Scf00697t00052, Peaxi162Scf00703g00025, Peaxi162Scf00704g00006, Peaxi162Scf00710g00415, Peaxi162Scf00711g00013, Peaxi162Scf00723g00516, Peaxi162Scf00740g00002, Peaxi162Scf00740g00143, Peaxi162Scf00740g00329, Peaxi162Scf00744g00019, Peaxi162Scf00746g00039, Peaxi162Scf00751g00316, Peaxi162Scf00755g00012, Peaxi162Scf00766g00210, Peaxi162Scf00769g00001, Peaxi162Scf00776g00029, Peaxi162Scf00783g00122, Peaxi162Scf00783g00313, Peaxi162Scf00786g00015, Peaxi162Scf00793g00345, Peaxi162Scf00795g00018, Peaxi162Scf00795g00056, Peaxi162Scf00796g00120,
Peaxi162Scf00796g00214, Peaxi162Scf00797g00082, Peaxi162Scf00798g00027, Peaxi162Scf00803g00219, Peaxi162Scf00803g00314, Peaxi162Scf00809g00418, Peaxi162Scf00811g00112, Peaxi162Scf00814g00225, Peaxi162Scf00815g00116, Peaxi162Scf00825g00118, Peaxi162Scf00827g00011, Peaxi162Scf00827g00065, Peaxi162Scf00850g00415, Peaxi162Scf00851g00054, Peaxi162Scf00855g00217, Peaxi162Scf00860g00047, Peaxi162Scf00875g00037, Peaxi162Scf00875g00229, Peaxi162Scf00877g00126, Peaxi162Scf00883g00019, Peaxi162Scf00890g00001, Peaxi162Scf00895t00032, Peaxi162Scf00897g00210, Peaxi162Scf00904g00460, Peaxi162Scf00904g00464,
Peaxi162Scf00915g00029, Peaxi162Scf00915g00250, Peaxi162Scf00919g00310, Peaxi162Scf00920g00012, Peaxi162Scf00921g00217, Peaxi162Scf00921g00247, Peaxi162Scf00928g00025, Peaxi162Scf00941t00001, Peaxi162Scf00945g00215, Peaxi162Scf00964g00129, Peaxi162Scf00972t00011, Peaxi162Scf00982g00011, Peaxi162Scf00984g00116, Peaxi162Scf00990g00013, Peaxi162Scf00990g00121, Peaxi162Scf00995g00325, Peaxi162Scf01003g00012, Peaxi162Scf01004g00211, Peaxi162Scf01008g00007, Peaxi162Scf01040g00007, Peaxi162Scf01054g00016, Peaxi162Scf01056g00028, Peaxi162Scf01061g00008, Peaxi162Scf01078t00021, Peaxi162Scf01087g00004,
Peaxi162Scf01089g10011, Peaxi162Scf01090g00130, Peaxi162Scf01097g00312, Peaxi162Scf01103g00215, Peaxi162Scf01112g00136, Peaxi162Scf01122g00017, Peaxi162Scf01131t00011, Peaxi162Scf01132g00138, Peaxi162Scf01141g00033, Peaxi162Scf01141g00035, Peaxi162Scf01142g00019, Peaxi162Scf01158g00027, Peaxi162Scf01164g00128, Peaxi162Scf01216g00039, Peaxi162Scf01218g00013, Peaxi162Scf01223t00001, Peaxi162Scf01234g00005, Peaxi162Scf01238g00022, Peaxi162Scf01254g00005, Peaxi162Scf01270g00126, Peaxi162Scf01305g00039, Peaxi162Scf01312g00009, Peaxi162Scf01336g00018, Peaxi162Scf01336g00020, Peaxi162Scf01391g00216,
Peaxi162Scf01419g00122, Peaxi162Scf01550g00012, Peaxi162Scf01553g00012, Peaxi162Scf01558g00018, Peaxi162Scf01571g00003, Peaxi162Scf01694g00015, Peaxi162Scf01826g00015, Peaxi162Scf01827g00009, Peaxi162Scf02113g00015, Peaxi162Scf27628g00001
